UMP biosynthesis via salvage pathway in Frigidibacter albus

Class: Pyrimidine metabolism. Proteins placed by automatic annotation (unreviewed entries).

Sub-pathway: UMP from uracil
Step 1 of 1: uracil phosphoribosyltransferase (EC 2.4.2.9). Genes: upp (GS660_08940, A0A6L8VJ63)
  UMP + diphosphate = 5-phospho-alpha-D-ribose 1-diphosphate + uracil [RHEA:13017]
